UDP-N-acetyl-alpha-D-glucosamine biosynthesis in Dongibacter bovis

Class: Nucleotide-sugar biosynthesis. Proteins placed by automatic annotation (unreviewed entries).

Sub-pathway: UDP-N-acetyl-alpha-D-glucosamine from N-acetyl-alpha-D-glucosamine 1-phosphate
Step 1 of 1: UDP-N-acetylglucosamine diphosphorylase (EC 2.7.7.23); glucosamine-1-phosphate N-acetyltransferase (EC 2.3.1.157). Genes: glmU (HF878_02355, A0A848B572)
  N-acetyl-alpha-D-glucosamine 1-phosphate + UTP + H(+) = UDP-N-acetyl-alpha-D-glucosamine + diphosphate [RHEA:13509]
  alpha-D-glucosamine 1-phosphate + acetyl-CoA = N-acetyl-alpha-D-glucosamine 1-phosphate + CoA + H(+) [RHEA:13725]
